Molybdopterin biosynthesis in Adlercreutzia equolifaciens DSM 19450

Genome GCF_000478885.1 (Actinomycetota); 8 of 12 orthologous groups present.

- ModA, ABC-type molybdate transport system, periplasmic component (COG0725): AEQU_RS07120 (WP_022740259.1, 307 aa)
- ModB, ABC-type molybdate transport system, permease component (COG4149): AEQU_RS07115 (WP_084280895.1, 516 aa)
- MoaA, GTP 3',8-cyclase MoaA (COG2896; EC 4.1.99.22): AEQU_RS07075 (WP_022740250.1, 333 aa)
  GTP + AH2 + S-adenosyl-L-methionine = (8S)-3',8-cyclo-7,8-dihydroguanosine 5'-triphosphate + 5'-deoxyadenosine + L-methionine + A + H(+)
- MoaC, Molybdenum cofactor biosynthesis enzyme MoaC (COG0315; EC 4.6.1.17): AEQU_RS07070 (WP_022740249.1, 166 aa)
  (8S)-3',8-cyclo-7,8-dihydroguanosine 5'-triphosphate = cyclic pyranopterin phosphate + diphosphate
- MobA, Molybdopterin-guanine dinucleotide biosynthesis protein A (COG0746; EC 2.7.7.77): AEQU_RS00700 (WP_022738355.1, 446 aa)
  Mo-molybdopterin + GTP + H(+) = Mo-molybdopterin guanine dinucleotide + diphosphate
- MobB, Molybdopterin-guanine dinucleotide biosynthesis adapter protein (COG1763): AEQU_RS00700 (WP_022738355.1, 446 aa)
- MoeA, Molybdopterin Mo-transferase (COG0303; EC 2.10.1.1): AEQU_RS07905 (WP_022740401.1, 417 aa)
  adenylyl-molybdopterin + molybdate = Mo-molybdopterin + AMP + H(+)
- MoaB, Molybdopterin adenylyltransferase MoaB/MogA (COG0521; EC 2.7.7.75): AEQU_RS07900 (WP_022740400.1, 177 aa)
  molybdopterin + ATP + H(+) = adenylyl-molybdopterin + diphosphate
Not found in this genome: ModC (COG4148), MoaE (COG0314), MoaD (COG1977), ThiF (COG0476)
